Peptidyl-diphthamide biosynthesis in Melospiza melodia

Class: Protein modification. Proteins placed by automatic annotation (unreviewed entries).

Member: diphthine--ammonia ligase (EC 6.3.1.14). Genes: Dph6 (MELMEL_R07058, A0A7K4PA53)
  diphthine-[translation elongation factor 2] + NH4(+) + ATP = diphthamide-[translation elongation factor 2] + AMP + diphosphate + H(+) [RHEA:19753]
Member: 2-(3-amino-3-carboxypropyl)histidine synthase (EC 2.5.1.108). Genes: Dph1 (MELMEL_R10718, A0A7K4PHY7)
  L-histidyl-[translation elongation factor 2] + S-adenosyl-L-methionine = 2-[(3S)-amino-3-carboxypropyl]-L-histidyl-[translation elongation factor 2] + S-methyl-5'-thioadenosine + H(+) [RHEA:36783]
Member: diphthine methyl ester synthase (EC 2.1.1.314). Genes: Dph5 (MELMEL_R03391, A0A7K4PAV6)
  2-[(3S)-amino-3-carboxypropyl]-L-histidyl-[translation elongation factor 2] + 4 S-adenosyl-L-methionine = diphthine methyl ester-[translation elongation factor 2] + 4 S-adenosyl-L-homocysteine + 3 H(+) [RHEA:42652]
Other members. Genes: Dph2 (MELMEL_R04953, A0A7K4P8F4)
